Nucleotide metabolism > purines > GMP biosynthesis > AMP deaminase activities > membrane-associated AMP deaminase (FAC1)
Cardamine hirsuta, MapMan bin assignment (PLAZA 5.0)

Identifier: 6.1.2.1.1
Parent bin: Nucleotide metabolism > purines > GMP biosynthesis > AMP deaminase activities

Genes assigned to this bin (1):
- CARHR132860
